Chorismate biosynthesis in Ornithinimicrobium ciconiae

Class: Metabolic intermediate biosynthesis. Proteins placed by automatic annotation (unreviewed entries).

Sub-pathway: chorismate from D-erythrose 4-phosphate and phosphoenolpyruvate
Step 1 of 7: 3-deoxy-7-phosphoheptulonate synthase (EC 2.5.1.54). Genes: FNH13_08700 (A0A516GA80), FNH13_10770 (A0A516GB33)
  D-erythrose 4-phosphate + phosphoenolpyruvate + H2O = 7-phospho-2-dehydro-3-deoxy-D-arabino-heptonate + phosphate [RHEA:14717]
Step 2 of 7: 3-dehydroquinate synthase (EC 4.2.3.4). Genes: aroB (FNH13_11690, A0A516GBK4)
  7-phospho-2-dehydro-3-deoxy-D-arabino-heptonate = 3-dehydroquinate + phosphate [RHEA:21968]
Step 3 of 7: 3-dehydroquinate dehydratase (EC 4.2.1.10). Genes: aroQ (FNH13_11675, A0A516GBJ5)
  3-dehydroquinate = 3-dehydroshikimate + H2O [RHEA:21096]
Step 6 of 7: 3-phosphoshikimate 1-carboxyvinyltransferase (EC 2.5.1.19). Genes: aroA (FNH13_05835, A0A516GFE0)
  3-phosphoshikimate + phosphoenolpyruvate = 5-O-(1-carboxyvinyl)-3-phosphoshikimate + phosphate [RHEA:21256]
Step 7 of 7: chorismate synthase (EC 4.2.3.5). Genes: aroC (FNH13_11700, A0A516GBN3)
  5-O-(1-carboxyvinyl)-3-phosphoshikimate = chorismate + phosphate [RHEA:21020]
